Pathway: Citrate cycle (TCA cycle) - Neobacillus mesonae
KEGG pathway nmk00020
Organism: Neobacillus mesonae (Prokaryotes > Bacteria > Bacilli > Neobacillus)
Genes are placed on KEGG's reference pathway by orthology. The organism may not use every step.
Class: Metabolism > Carbohydrate metabolism

The citrate cycle (TCA cycle, Krebs cycle) is an important aerobic pathway for the final steps of the oxidation of carbohydrates and fatty acids. The cycle starts with acetyl-CoA, the activated form of acetate, derived from glycolysis and pyruvate oxidation for carbohydrates and from beta oxidation of fatty acids. The two-carbon acetyl group in acetyl-CoA is transferred to the four-carbon compound of oxaloacetate to form the six-carbon compound of citrate. In a series of reactions two carbons in citrate are oxidized to CO2 and the reaction pathway supplies NADH for use in the oxidative phosphorylation and other metabolic processes. The pathway also supplies important precursor metabolites including 2-oxoglutarate. At the end of the cycle the remaining four-carbon part is transformed back to oxaloacetate. According to the genome sequence data, many organisms seem to lack genes for the full cycle, but contain genes for specific segments.

Citrate cycle (TCA cycle, Krebs cycle) (module M00009, complete in this genome)
1) Acetyl-CoA + Oxaloacetate <=> Citrate. Citrate + CoA <=> Acetyl-CoA + H2O + Oxaloacetate (R00351, EC 2.3.3.1, 2.3.3.5). Catalysed by citrate synthase: CHR53_21235.
2) Citrate <=> Isocitrate. Citrate <=> cis-Aconitate + H2O (R01325, EC 4.2.1.3). Catalysed by aconitate hydratase: acnA (CHR53_12790). Then: Isocitrate <=> cis-Aconitate + H2O (R01900, EC 4.2.1.3). Catalysed by aconitate hydratase: acnA. Alternatively: Citrate <=> Isocitrate (R01324, EC 4.2.1.3). Catalysed by aconitate hydratase: acnA.
3) Isocitrate => 2-Oxoglutarate. Isocitrate + NADP+ <=> Oxalosuccinate + NADPH + H+ (R01899, EC 1.1.1.42). Catalysed by isocitrate dehydrogenase: CHR53_21230. Then: Oxalosuccinate <=> 2-Oxoglutarate + CO2 (R00268, EC 1.1.1.42). Catalysed by isocitrate dehydrogenase: CHR53_21230. Alternatively: Isocitrate + NADP+ <=> 2-Oxoglutarate + CO2 + NADPH + H+ (R00267, EC 1.1.1.42). Catalysed by isocitrate dehydrogenase: CHR53_21230.
4) 2-Oxoglutarate + Enzyme N6-(lipoyl)lysine => [Dihydrolipoyllysine-residue succinyltransferase] S-succinyldihydrolipoyllysine. 2-Oxoglutarate + Thiamin diphosphate <=> 3-Carboxy-1-hydroxypropyl-ThPP + CO2 (R00621, EC 1.2.4.2). Catalysed by 2-oxoglutarate dehydrogenase E1 component: CHR53_18005. Then: 3-Carboxy-1-hydroxypropyl-ThPP + Enzyme N6-(lipoyl)lysine <=> [Dihydrolipoyllysine-residue succinyltransferase] S-succinyldihydrolipoyllysine + Thiamin diphosphate (R03316, EC 1.2.4.2). Catalysed by 2-oxoglutarate dehydrogenase E1 component: CHR53_18005. Alternatively: 2-Oxoglutarate + Enzyme N6-(lipoyl)lysine <=> [Dihydrolipoyllysine-residue succinyltransferase] S-succinyldihydrolipoyllysine + CO2 (R01700, EC 1.2.4.2). Catalysed by 2-oxoglutarate dehydrogenase E1 component: CHR53_18005.
5) [Dihydrolipoyllysine-residue succinyltransferase] S-succinyldihydrolipoyllysine <=> Succinyl-CoA + Enzyme N6-(dihydrolipoyl)lysine. Succinyl-CoA + Enzyme N6-(dihydrolipoyl)lysine <=> CoA + [Dihydrolipoyllysine-residue succinyltransferase] S-succinyldihydrolipoyllysine (R02570, EC 2.3.1.61). Catalysed by 2-oxoglutarate dehydrogenase E2 component (dihydrolipoamide succinyltransferase): CHR53_18000.
6) Enzyme N6-(dihydrolipoyl)lysine <=> Enzyme N6-(lipoyl)lysine. Enzyme N6-(dihydrolipoyl)lysine + NAD+ <=> Enzyme N6-(lipoyl)lysine + NADH + H+ (R07618, EC 1.8.1.4). Catalysed by dihydrolipoyl dehydrogenase: lpdA (CHR53_08905), lpdA (CHR53_13925), lpdA (CHR53_16485), lpdA (CHR53_19420).
- Alternative to steps 4-5: 2-Oxoglutarate <=> Succinyl-CoA. 2 Reduced ferredoxin + Succinyl-CoA + CO2 + 2 H+ <=> 2 Oxidized ferredoxin + 2-Oxoglutarate + CoA (R01197, EC 1.2.7.11, 1.2.7.3). Catalysed by 2-oxoglutarate/2-oxoacid ferredoxin oxidoreductase subunit alpha: CHR53_09920; 2-oxoglutarate/2-oxoacid ferredoxin oxidoreductase subunit beta: CHR53_09925.
7) Succinyl-CoA <=> Succinate. ATP + Succinate + CoA <=> ADP + Orthophosphate + Succinyl-CoA (R00405, EC 6.2.1.5). Catalysed by succinyl-CoA synthetase alpha subunit: CHR53_09620, CHR53_14030; succinyl-CoA synthetase beta subunit: CHR53_09615, CHR53_14035. Alternatively: Succinyl-CoA + Acetate <=> Acetyl-CoA + Succinate (R10343, EC 2.8.3.18). Catalysed by succinyl-CoA:acetate CoA-transferase: CHR53_03170.
8) Succinate <=> Fumarate. Quinone + Succinate <=> Hydroquinone + Fumarate (R02164, EC 1.3.5.1). Catalysed by succinate dehydrogenase flavoprotein subunit: CHR53_20985; succinate dehydrogenase iron-sulfur subunit: CHR53_20980; succinate dehydrogenase cytochrome b subunit: CHR53_20990.
9) Fumarate <=> (S)-Malate. (S)-Malate <=> Fumarate + H2O (R01082, EC 4.2.1.2). Catalysed by fumarate hydratase, class I: CHR53_06200; fumarate hydratase, class II: fumC (CHR53_07745).
10) (S)-Malate => Oxaloacetate. (S)-Malate + NAD+ <=> Oxaloacetate + NADH + H+ (R00342, EC 1.1.1.37). Catalysed by malate dehydrogenase: mdh (CHR53_16725), mdh (CHR53_16845), mdh (CHR53_21225). Alternatively: (S)-Malate + Quinone <=> Oxaloacetate + Hydroquinone (R00361, EC 1.1.5.4). Catalysed by malate dehydrogenase (quinone): CHR53_27790.

Pyruvate oxidation, pyruvate => acetyl-CoA (module M00307, complete in this genome)
1) Pyruvate + Thiamin diphosphate => 2-(alpha-Hydroxyethyl)thiamine diphosphate. Pyruvate + Thiamin diphosphate <=> 2-(alpha-Hydroxyethyl)thiamine diphosphate + CO2 (R00014, EC 1.2.4.1). Catalysed by pyruvate dehydrogenase E1 component subunit alpha: pdhA (CHR53_08890); pyruvate dehydrogenase E1 component subunit beta: CHR53_08895.
2) 2-(alpha-Hydroxyethyl)thiamine diphosphate + Enzyme N6-(lipoyl)lysine <=> [Dihydrolipoyllysine-residue acetyltransferase] S-acetyldihydrolipoyllysine + Thiamin diphosphate (R03270, EC 1.2.4.1). Catalysed by pyruvate dehydrogenase E1 component subunit alpha: pdhA; pyruvate dehydrogenase E1 component subunit beta: CHR53_08895.
3) [Dihydrolipoyllysine-residue acetyltransferase] S-acetyldihydrolipoyllysine <=> Acetyl-CoA + Enzyme N6-(dihydrolipoyl)lysine. Acetyl-CoA + Enzyme N6-(dihydrolipoyl)lysine <=> CoA + [Dihydrolipoyllysine-residue acetyltransferase] S-acetyldihydrolipoyllysine (R02569, EC 2.3.1.12). Catalysed by pyruvate dehydrogenase E2 component (dihydrolipoyllysine-residue acetyltransferase): CHR53_08900, CHR53_13930.
- Alternative to steps 1-3: Pyruvate => Acetyl-CoA. Pyruvate + CoA + NAD+ <=> Acetyl-CoA + CO2 + NADH + H+ (R00209, EC 1.2.1.104). Catalysed by pyruvate dehydrogenase E1 component subunit alpha: pdhA; pyruvate dehydrogenase E1 component subunit beta: CHR53_08895; dihydrolipoyl dehydrogenase: lpdA; pyruvate dehydrogenase E2 component (dihydrolipoyllysine-residue acetyltransferase): CHR53_08900, CHR53_13930. Alternatively: 2 Reduced ferredoxin + Acetyl-CoA + CO2 + 2 H+ <=> 2 Oxidized ferredoxin + Pyruvate + CoA (R01196, EC 1.2.7.1, 1.2.7.11). Catalysed by pyruvate ferredoxin oxidoreductase alpha subunit: CHR53_08635; pyruvate ferredoxin oxidoreductase gamma subunit: CHR53_08630; 2-oxoglutarate/2-oxoacid ferredoxin oxidoreductase subunit alpha: CHR53_09920; 2-oxoglutarate/2-oxoacid ferredoxin oxidoreductase subunit beta: CHR53_09925.
4) Enzyme N6-(dihydrolipoyl)lysine <=> Enzyme N6-(lipoyl)lysine. Reaction R07618 (lpdA), as in step 6 of module M00009.

Further reactions
- Oxaloacetate => Phosphoenolpyruvate. ATP + Oxaloacetate <=> ADP + Phosphoenolpyruvate + CO2 (R00341, EC 4.1.1.49). Catalysed by phosphoenolpyruvate carboxykinase (ATP): pckA (CHR53_21705).
- Pyruvate => Oxaloacetate. ATP + Pyruvate + HCO3- <=> ADP + Orthophosphate + Oxaloacetate (R00344, EC 6.4.1.1). Catalysed by pyruvate carboxylase: pyc (CHR53_09020).

Compounds on the reference map, across all species
Pyruvate; Acetyl-CoA; 2-Oxoglutarate; Oxaloacetate; Succinate; Thiamin diphosphate; Phosphoenolpyruvate; Succinyl-CoA; Fumarate; (S)-Malate; Citrate; Isocitrate; cis-Aconitate; 2-(alpha-Hydroxyethyl)thiamine diphosphate; Oxalosuccinate; 3-Carboxy-1-hydroxypropyl-ThPP; Enzyme N6-(lipoyl)lysine; Enzyme N6-(dihydrolipoyl)lysine; [Dihydrolipoyllysine-residue succinyltransferase] S-succinyldihydrolipoyllysine; [Dihydrolipoyllysine-residue acetyltransferase] S-acetyldihydrolipoyllysine

Modules complete in this genome
- Citrate cycle, first carbon oxidation, oxaloacetate => 2-oxoglutarate (M00010)
- Citrate cycle, second carbon oxidation, 2-oxoglutarate => oxaloacetate (M00011)
- Gluconeogenesis, oxaloacetate => fructose-6P (M00003)
- Citrate cycle (TCA cycle, Krebs cycle) (M00009)
- Pyruvate oxidation, pyruvate => acetyl-CoA (M00307)

Related pathways
- Glycolysis / Gluconeogenesis; Ascorbate and aldarate metabolism; Fatty acid biosynthesis; Fatty acid degradation; Oxidative phosphorylation; Arginine biosynthesis; Alanine, aspartate and glutamate metabolism; Valine, leucine and isoleucine degradation; Tyrosine metabolism; D-Amino acid metabolism; Glyoxylate and dicarboxylate metabolism
